# Spliceosome - Electrophorus electricus (electric eel)
KEGG pathway eee03040
Organism: Electrophorus electricus (electric eel) (Eukaryotes > Animals > Fishes > Gymnotiformes)
Projected from a reference pathway through KEGG orthologs, so not all of it need apply to this organism.
Class: Genetic Information Processing > Transcription

Genes:
- hsc70 (113568294): heat shock cognate 71 kDa protein-like isoform X1 [K03283]
- hspa8b (113578453): heat shock cognate 71 kDa protein [K03283]
- 113580846: heat shock 70 kDa protein [K03283]
- snw1 (113572093): SNW domain-containing protein 1 isoform X1 [K06063]
- ppie (113576355): peptidyl-prolyl cis-trans isomerase E [K09564; EC 5.2.1.8]
- ppih (113584331): peptidyl-prolyl cis-trans isomerase H isoform X1 [K09567; EC 5.2.1.8]
- prpf19 (113584807): pre-mRNA-processing factor 19 [K10599; EC 2.3.2.27]
- snrpb (113571669): small nuclear ribonucleoprotein-associated proteins B and B' [K11086]
- snrpd1 (113590650): small nuclear ribonucleoprotein Sm D1 [K11087]
- snrpd3l (113573460): small nuclear ribonucleoprotein Sm D3 [K11088]
- snrpa (113577431): U1 small nuclear ribonucleoprotein A [K11091]
- snrpa1 (113573963): U2 small nuclear ribonucleoprotein A' [K11092]
- snrnp70 (113569867): U1 small nuclear ribonucleoprotein 70 kDa [K11093]
- snrpb2 (113579660): U2 small nuclear ribonucleoprotein B'' [K11094]
- snrpc (113571579): U1 small nuclear ribonucleoprotein C [K11095]
- snrpd2 (113567490): small nuclear ribonucleoprotein Sm D2 [K11096]
- snrpe (113586653): small nuclear ribonucleoprotein E [K11097]
- snrpf (113584706): small nuclear ribonucleoprotein F [K11098]
- snrpg (113576429): small nuclear ribonucleoprotein G [K11099]
- sart1 (113586018): U4/U6.U5 tri-snRNP-associated protein 1 [K11984]
- lsm2 (113575886): U6 snRNA-associated Sm-like protein LSm2 [K12621]
- lsm3 (113583715): U6 snRNA-associated Sm-like protein LSm3 isoform X1 [K12622]
- lsm4 (113581926): U6 snRNA-associated Sm-like protein LSm4 [K12623]
- lsm5 (113591445): U6 snRNA-associated Sm-like protein LSm5 [K12624]
- lsm6 (113590716): U6 snRNA-associated Sm-like protein LSm6 [K12625]
- lsm7 (113577826): U6 snRNA-associated Sm-like protein LSm7 [K12626]
- lsm8 (113584423): LSM8 homolog, U6 small nuclear RNA associated [K12627]
- prpf4 (113572473): U4/U6 small nuclear ribonucleoprotein Prp4 [K12662]
- ppil1 (113576020): peptidyl-prolyl cis-trans isomerase-like 1 [K12733; EC 5.2.1.8]
- hnrnpa1b (113570366): heterogeneous nuclear ribonucleoprotein A1-like isoform X1 [K12741]
- hnrnpa1a (113572431): heterogeneous nuclear ribonucleoprotein A1-like [K12741]
- hnrnpa3 (113582320): heterogeneous nuclear ribonucleoprotein A3 [K12741]
- ddx46 (113590449): probable ATP-dependent RNA helicase DDX46 isoform X1 [K12811; EC 5.6.2.7]
- ddx39b (113590327): spliceosome RNA helicase DDX39B isoform X1 [K12812; EC 5.6.2.7]
- dhx16 (113586393): pre-mRNA-splicing factor ATP-dependent RNA helicase DHX16 isoform X1 [K12813; EC 5.6.2.6]
- dhx38 (113577855): pre-mRNA-splicing factor ATP-dependent RNA helicase PRP16 isoform X1 [K12815; EC 5.6.2.6]
- 113568935: pre-mRNA-processing factor 17-like [K12816]
- prpf18 (113580504): pre-mRNA-splicing factor 18 isoform X1 [K12817]
- dhx8 (113574897): ATP-dependent RNA helicase DHX8 isoform X1 [K12818; EC 5.6.2.6]
- slu7 (113581504): pre-mRNA-splicing factor SLU7 [K12819]
- dhx15 (113580470): pre-mRNA-splicing factor ATP-dependent RNA helicase DHX15 [K12820; EC 5.6.2.6]
- prpf40a (113579012): LOW QUALITY PROTEIN: pre-mRNA-processing factor 40 homolog A [K12821]
- rbm25b (113580630): RNA-binding protein 25 [K12822]
- ddx5 (113575224): probable ATP-dependent RNA helicase DDX5 isoform X1 [K12823; EC 5.6.2.7]
- 113583266: probable ATP-dependent RNA helicase DDX5 isoform X1 [K12823; EC 5.6.2.7]
- tcerg1a (113581653): transcription elongation regulator 1-like isoform X1 [K12824]
- tcerg1b (113585752): transcription elongation regulator 1-like isoform X1 [K12824]
- sf3a1 (113591391): splicing factor 3A subunit 1 [K12825]
- sf3a2 (113584689): splicing factor 3A subunit 2 [K12826]
- sf3a3 (113577250): splicing factor 3A subunit 3 [K12827]
- sf3b1 (113587562): splicing factor 3B subunit 1 isoform X1 [K12828]
- sf3b2 (113585174): splicing factor 3B subunit 2 [K12829]
- sf3b3 (113585770): splicing factor 3B subunit 3 [K12830]
- sf3b4 (113582916): splicing factor 3B subunit 4 [K12831]
- sf3b5 (113571524): splicing factor 3B subunit 5 [K12832]
- sf3b6 (113581045): splicing factor 3B subunit 6 [K12833]
- phf5a (113574874): PHD finger-like domain-containing protein 5A [K12834]
- ddx42 (113569800): ATP-dependent RNA helicase DDX42 [K12835; EC 5.6.2.7]
- u2af1 (113568618): splicing factor U2AF 35 kDa subunit [K12836]
- 113590731: splicing factor U2AF 35 kDa subunit-like [K12836]
- u2af2b (113568404): splicing factor U2AF 65 kDa subunit isoform X1 [K12837]
- u2af2a (113570627): splicing factor U2AF 65 kDa subunit-like isoform X1 [K12837]
- 113571425: splicing factor U2AF 65 kDa subunit-like isoform X1 [K12837]
- puf60a (113579095): poly(U)-binding-splicing factor PUF60-like isoform X1 [K12838]
- puf60b (113589906): LOW QUALITY PROTEIN: poly(U)-binding-splicing factor PUF60-B-like [K12838]
- smndc1 (113571368): survival of motor neuron-related-splicing factor 30 [K12839]
- rbm17 (113584014): splicing factor 45 [K12840]
- cherp (113577805): calcium homeostasis endoplasmic reticulum protein [K12841]
- u2surp (113576480): U2 snRNP-associated SURP motif-containing protein isoform X1 [K12842]
- zgc:163098 (113590088): U2 snRNP-associated SURP motif-containing protein-like [K12842]
- prpf3 (113578482): U4/U6 small nuclear ribonucleoprotein Prp3 [K12843]
- prpf31 (113573009): U4/U6 small nuclear ribonucleoprotein Prp31 [K12844]
- 113569909: NHP2-like protein 1 [K12845]
- snu13b (113584634): NHP2-like protein 1 [K12845]
- snrnp27 (113587355): U4/U6.U5 small nuclear ribonucleoprotein 27 kDa protein [K12846]
- usp39 (113581611): U4/U6.U5 tri-snRNP-associated protein 2 [K12847]
- zmat2 (113573504): zinc finger matrin-type protein 2 [K12848]
- prpf38a (113570454): pre-mRNA-splicing factor 38A [K12849]
- prpf38b (113588956): pre-mRNA-splicing factor 38B [K12850]
- eftud2 (113580222): 116 kDa U5 small nuclear ribonucleoprotein component [K12852]
- snrnp200 (113590362): LOW QUALITY PROTEIN: U5 small nuclear ribonucleoprotein 200 kDa helicase [K12854; EC 5.6.2.6]
- prpf6 (113583106): pre-mRNA-processing factor 6 [K12855]
- prpf8 (113589402): pre-mRNA-processing-splicing factor 8 [K12856]
- snrnp40 (113588342): U5 small nuclear ribonucleoprotein 40 kDa protein [K12857]
- ddx23 (113583113): probable ATP-dependent RNA helicase DDX23 [K12858; EC 5.6.2.7]
- txnl4a (113586485): thioredoxin-like protein 4A [K12859]
- cdc5l (113572690): cell division cycle 5-like protein [K12860]
- bcas2 (113577378): pre-mRNA-splicing factor SPF27 [K12861]
- plrg1 (113582222): pleiotropic regulator 1 [K12862]
- cwc15 (113592255): spliceosome-associated protein CWC15 homolog [K12863]
- ctnnbl1 (113582351): beta-catenin-like protein 1 [K12864]
- pqbp1 (113578761): polyglutamine-binding protein 1 [K12865]
- wbp11 (113589367): WW domain-binding protein 11 isoform X1 [K12866]
- xab2 (113581860): pre-mRNA-splicing factor SYF1 [K12867]
- syf2 (113589518): pre-mRNA-splicing factor SYF2 isoform X1 [K12868]
- crnkl1 (113571716): crooked neck-like protein 1 [K12869]
- isy1 (113580594): pre-mRNA-splicing factor ISY1 homolog [K12870]
- ccdc12 (113570659): coiled-coil domain-containing protein 12 [K12871]
- rbm22 (113571288): pre-mRNA-splicing factor RBM22 [K12872]
- 113581737: pre-mRNA-splicing factor RBM22-like [K12872]
- aqr (113572645): RNA helicase aquarius isoform X1 [K12874]
- acin1b (113578280): apoptotic chromatin condensation inducer in the nucleus-like isoform X1 [K12875]
- acin1a (113589191): apoptotic chromatin condensation inducer in the nucleus [K12875]
- rbm8a (113579557): RNA-binding protein 8A [K12876]
- magoh (113581082): protein mago nashi homolog [K12877]
- thoc1 (113588250): THO complex subunit 1 [K12878]
- thoc2 (113589394): THO complex subunit 2 isoform X1 [K12879]
- thoc3 (113573403): THO complex subunit 3 [K12880]
- alyref (113571439): THO complex subunit 4 isoform X1 [K12881]
- ncbp1 (113577126): nuclear cap-binding protein subunit 1 [K12882]
- ncbp2 (113568869): nuclear cap-binding protein subunit 2 [K12883]
- hnrnpca (113585055): heterogeneous nuclear ribonucleoprotein C-like isoform X1 [K12884]
- hnrnpcb (113585408): heterogeneous nuclear ribonucleoproteins C1/C2 isoform X1 [K12884]
- rbmx (113583049): RNA-binding motif protein, X chromosome isoform X1 [K12885]
- hnrnpk (113578760): heterogeneous nuclear ribonucleoprotein K [K12886]
- hnrpkl (113586934): heterogeneous nuclear ribonucleoprotein K-like isoform X1 [K12886]
- hnrnpm (113574512): heterogeneous nuclear ribonucleoprotein M-like [K12887]
- hnrnpub (113581040): heterogeneous nuclear ribonucleoprotein U [K12888]
- srsf1b (113582660): LOW QUALITY PROTEIN: serine/arginine-rich splicing factor 1B-like [K12890]
- srsf1a (113586527): LOW QUALITY PROTEIN: serine/arginine-rich splicing factor 1A-like [K12890]
- srsf2a (113572821): serine/arginine-rich splicing factor 2-like [K12891]
- srsf2b (113576787): LOW QUALITY PROTEIN: serine/arginine-rich splicing factor 2 [K12891]
- srsf3b (113586960): serine/arginine-rich splicing factor 3 isoform X1 [K12892]
- srsf5b (113570543): LOW QUALITY PROTEIN: serine/arginine-rich splicing factor 5-like [K12893]
- srsf6a (113572298): serine/arginine-rich splicing factor 6-like [K12893]
- srsf6b (113572379): serine/arginine-rich splicing factor 6 isoform X1 [K12893]
- srsf5a (113577741): serine/arginine-rich splicing factor 5-like [K12893]
- srsf7b (113578676): serine/arginine-rich splicing factor 7 isoform X1 [K12896]
- 113584660: serine/arginine-rich splicing factor 7-like isoform X1 [K12896]
- srsf7a (113591972): serine/arginine-rich splicing factor 7-like [K12896]
- tra2b (113574653): transformer-2 protein homolog beta-like isoform X1 [K12897]
- 113586597: LOW QUALITY PROTEIN: transformer-2 protein homolog beta-like [K12897]
- tra2a (113590118): transformer-2 protein homolog alpha isoform X1 [K12897]
- srsf10a (113580036): serine/arginine-rich splicing factor 10-like [K12900]
- srsf10b (113590158): serine/arginine-rich splicing factor 10-like [K12900]
- eif4a3 (113586514): eukaryotic initiation factor 4A-III [K13025; EC 5.6.2.7]
- sf1 (113587676): splicing factor 1 isoform X1 [K13095]
- fus (113580836): RNA-binding protein FUS [K13098]
- taf15 (113590282): RNA-binding protein FUS-like [K13098]
- gpkow (113578748): G-patch domain and KOW motifs-containing protein [K13101]
- bud13 (113573470): BUD13 homolog isoform X1 [K13106]
- rbmx2 (113583273): RNA-binding motif protein, X-linked 2 [K13107]
- snip1 (113572183): smad nuclear-interacting protein 1 [K13108]
- thoc5 (113571829): THO complex subunit 5 homolog [K13174]
- thoc6 (113580869): THO complex subunit 6 homolog [K13175]
- thoc7 (113587327): THO complex subunit 7 homolog [K13176]
- 113585096: U1 spliceosomal RNA [K14276]
- 113585098: U2 spliceosomal RNA [K14277]
- 113569274: U4 spliceosomal RNA [K14278]
- 113572153: U4 spliceosomal RNA [K14278]
- 113581753: U4 spliceosomal RNA [K14278]
- 113587620: U4 spliceosomal RNA [K14278]
- 113585253: U5 spliceosomal RNA [K14279]
- 113591628: U5 spliceosomal RNA [K14279]
- 113567692: U6 spliceosomal RNA [K14280]
- casc3 (113569857): protein CASC3 [K14323]
- rp9 (113590033): retinitis pigmentosa 9 protein [K19604]
- srsf9 (113573304): serine/arginine-rich splicing factor 9 [K21123]
- cwc25 (113591418): pre-mRNA-splicing factor CWC25 [K28450]
- yju2 (113583375): splicing factor YJU2 [K28527]
